L-leucine biosynthesis in Ruegeria halocynthiae

Class: Amino-acid biosynthesis. Proteins placed by automatic annotation (unreviewed entries).

Sub-pathway: L-leucine from 3-methyl-2-oxobutanoate
Step 1 of 4: 2-isopropylmalate synthase (EC 2.3.3.13). Genes: leuA (SAMN05444358_10368, A0A1H2Z293)
  3-methyl-2-oxobutanoate + acetyl-CoA + H2O = (2S)-2-isopropylmalate + CoA + H(+) [RHEA:21524]
Step 2 of 4: 3-isopropylmalate dehydratase (EC 4.2.1.33). Genes: SAMN05444358_1011750 (A0A1H2WCR3), SAMN05444358_1011751 (A0A1H2WEP4), leuD (SAMN05444358_10929, A0A1H3DPC8), leuC (SAMN05444358_10931, A0A1H3DPL9)
  (2R,3S)-3-isopropylmalate = (2S)-2-isopropylmalate [RHEA:32287]
Step 3 of 4: 3-isopropylmalate dehydrogenase (EC 1.1.1.85). Genes: leuB (SAMN05444358_10924, A0A1H3DNX0)
  (2R,3S)-3-isopropylmalate + NAD(+) = 4-methyl-2-oxopentanoate + CO2 + NADH [RHEA:32271]
Step 4 of 4: branched-chain-amino-acid transaminase (EC 2.6.1.42). Genes: ilvE (SAMN05444358_10440, A0A1H3A4H4)
  L-isoleucine + 2-oxoglutarate = (S)-3-methyl-2-oxopentanoate + L-glutamate [RHEA:24801]
  L-valine + 2-oxoglutarate = 3-methyl-2-oxobutanoate + L-glutamate [RHEA:24813]
  L-leucine + 2-oxoglutarate = 4-methyl-2-oxopentanoate + L-glutamate [RHEA:18321]
